A KEGG organism pathway
Organism: Aerosticca soli (Prokaryotes > Bacteria > other Gammaproteobacteria > Aerosticca)
The steps and any description are KEGG's general ones. This genome's genes are matched to them by orthology.
Only part of this genome's gene assignments is listed here.

Reactions
  5-Aminopentanoate <=> 5-Oxopentanoate. 5-Aminopentanoate + 2-Oxoglutarate <=> 5-Oxopentanoate + L-Glutamate (R02274, EC 2.6.1.48). Catalysed by 4-aminobutyrate aminotransferase / (S)-3-amino-2-methylpropionate transaminase / 5-aminovalerate transaminase: ALSL_1570.
  (S)-2-Hydroxyglutarate => 2-Oxoglutarate. (S)-2-Hydroxyglutarate + Quinone <=> 2-Oxoglutarate + Hydroquinone (R12217, EC 1.1.5.13). Catalysed by (S)-2-hydroxyglutarate dehydrogenase: ALSL_1425.
  Glutaryl-CoA => Crotonoyl-CoA. Glutaryl-CoA + Electron-transferring flavoprotein <=> Crotonoyl-CoA + Reduced electron-transferring flavoprotein + CO2 (R02488, EC 1.3.8.6). Catalysed by glutaryl-CoA dehydrogenase: ALSL_1590.
  Crotonoyl-CoA => (S)-3-Hydroxybutanoyl-CoA. (S)-3-Hydroxybutanoyl-CoA <=> Crotonoyl-CoA + H2O (R03026, EC 4.2.1.17). Catalysed by 3-hydroxyacyl-CoA dehydrogenase / enoyl-CoA hydratase / 3-hydroxybutyryl-CoA epimerase: ALSL_1954.
  (S)-3-Hydroxybutanoyl-CoA <=> Acetoacetyl-CoA. (S)-3-Hydroxybutanoyl-CoA + NAD+ <=> Acetoacetyl-CoA + NADH + H+ (R01975, EC 1.1.1.35). Catalysed by 3-hydroxyacyl-CoA dehydrogenase / enoyl-CoA hydratase / 3-hydroxybutyryl-CoA epimerase: ALSL_1954.
  Acetoacetyl-CoA => Acetyl-CoA. 2 Acetyl-CoA <=> CoA + Acetoacetyl-CoA (R00238, EC 2.3.1.9). Catalysed by acetyl-CoA C-acetyltransferase: ALSL_0052, ALSL_1833.
  L-2-Aminoadipate 6-semialdehyde <=> L-2-Aminoadipate (R13037). Catalysed by L-aminoadipate-semialdehyde dehydrogenase: ALSL_1253.
  [Dihydrolipoyllysine-residue succinyltransferase] S-glutaryldihydrolipoyllysine => Glutaryl-CoA. Glutaryl-CoA + Enzyme N6-(dihydrolipoyl)lysine <=> CoA + [Dihydrolipoyllysine-residue succinyltransferase] S-glutaryldihydrolipoyllysine (R02571, EC 2.3.1.61). Catalysed by 2-oxoglutarate dehydrogenase E2 component (dihydrolipoamide succinyltransferase): ALSL_0627.
  Enzyme N6-(dihydrolipoyl)lysine => Enzyme N6-(lipoyl)lysine. Enzyme N6-(dihydrolipoyl)lysine + NAD+ <=> Enzyme N6-(lipoyl)lysine + NADH + H+ (R07618, EC 1.8.1.4). Catalysed by dihydrolipoyl dehydrogenase: ALSL_0626, ALSL_0846.

The pathway described above: Lysine degradation - Aerosticca soli
KEGG pathway rbd00310
Class: Metabolism > Amino acid metabolism
